# Lipopolysaccharide biosynthesis - Capnocytophaga endodontalis
KEGG pathway capn00540
Organism: Capnocytophaga endodontalis (Prokaryotes > Bacteria > Bacteroidota > Capnocytophaga)
Projected from a reference pathway through KEGG orthologs, so not all of it need apply to this organism.
Only part of this genome's gene assignments is listed here.
Class: Metabolism > Glycan biosynthesis and metabolism

Lipopolysaccharide (LPS) is the major component of the outer membrane of Gram-negative bacteria consisting of three domains: a hydrophobic anchor called lipid A, a non-repeating core oligosaccharide (OS) and a repetitive glycan polymer called O-antigen or O-polysaccharide (O-PS). The enzymes for the biosynthesis of lipid A are well conserved among Gram-negative bacterial species. The core OS connecting lipid A with O-antigen is divided into inner and outer parts. Five core types, K-12 and R1-R4, are identified in Escherichia coli, with the common inner part composed of Kdo (ketodeoxyoctulosonic acid) and Hep (heptose) residues and the outer part made of various sugar residues. O-antigen is the most variable part used for serotyping of pathogenic Escherichia coli, where about 170 types are known. All three domains are involved in toxicity, pathogenicity, antimicrobial resistance and other activities.

## KDO2-lipid A biosynthesis, Raetz pathway, LpxL-LpxM type (module M00060, partly present)
Step 1: UDP-N-acetyl-alpha-D-glucosamine => UDP-3-O-(3-hydroxytetradecanoyl)-N-acetylglucosamine. (3R)-3-Hydroxytetradecanoyl-[acyl-carrier protein] + UDP-N-acetyl-alpha-D-glucosamine <=> Acyl-carrier protein + UDP-3-O-(3-hydroxytetradecanoyl)-N-acetylglucosamine (R04567, EC 2.3.1.129). Catalysed by UDP-N-acetylglucosamine acyltransferase: CBG49_11810.
Step 2: UDP-3-O-(3-hydroxytetradecanoyl)-N-acetylglucosamine => UDP-3-O-(3-hydroxytetradecanoyl)-D-glucosamine. UDP-3-O-(3-hydroxytetradecanoyl)-N-acetylglucosamine + H2O <=> UDP-3-O-(3-hydroxytetradecanoyl)-D-glucosamine + Acetate (R04587, EC 3.5.1.108). Catalysed by UDP-3-O-[3-hydroxymyristoyl] N-acetylglucosamine deacetylase / 3-hydroxyacyl-[acyl-carrier-protein] dehydratase: CBG49_11815.
Step 3: UDP-3-O-(3-hydroxytetradecanoyl)-D-glucosamine => UDP-2,3-bis(3-hydroxytetradecanoyl)glucosamine. UDP-3-O-(3-hydroxytetradecanoyl)-D-glucosamine + (3R)-3-Hydroxytetradecanoyl-[acyl-carrier protein] <=> UDP-2,3-bis(3-hydroxytetradecanoyl)glucosamine + Acyl-carrier protein (R04550, EC 2.3.1.191). Catalysed by UDP-3-O-[3-hydroxymyristoyl] glucosamine N-acyltransferase: CBG49_11800, lpxD (CBG49_11820).
Step 4: UDP-2,3-bis(3-hydroxytetradecanoyl)glucosamine => Lipid X. UDP-2,3-bis(3-hydroxytetradecanoyl)glucosamine + H2O <=> UMP + Lipid X (R04549, EC 3.6.1.54). Catalysed by UDP-2,3-diacylglucosamine hydrolase: CBG49_03125.
Step 5: UDP-2,3-bis(3-hydroxytetradecanoyl)glucosamine + Lipid X => Lipid A disaccharide. UDP-2,3-bis(3-hydroxytetradecanoyl)glucosamine + Lipid X <=> UDP + Lipid A disaccharide (R04606, EC 2.4.1.182). Catalysed by lipid-A-disaccharide synthase: CBG49_08195.
Step 6: Lipid A disaccharide => 2,3,2'3'-Tetrakis(3-hydroxytetradecanoyl)-D-glucosaminyl-1,6-beta-D-glucosamine 1,4'-bisphosphate. ATP + Lipid A disaccharide <=> ADP + 2,3,2'3'-Tetrakis(3-hydroxytetradecanoyl)-D-glucosaminyl-1,6-beta-D-glucosamine 1,4'-bisphosphate (R04657, EC 2.7.1.130). Catalysed by tetraacyldisaccharide 4'-kinase: lpxK (CBG49_12440).
Step 7: 2,3,2'3'-Tetrakis(3-hydroxytetradecanoyl)-D-glucosaminyl-1,6-beta-D-glucosamine 1,4'-bisphosphate => 3-Deoxy-D-manno-octulosonyl-lipid IV(A). 2,3,2'3'-Tetrakis(3-hydroxytetradecanoyl)-D-glucosaminyl-1,6-beta-D-glucosamine 1,4'-bisphosphate + CMP-3-deoxy-D-manno-octulosonate <=> 3-Deoxy-D-manno-octulosonyl-lipid IV(A) + CMP (R04658, EC 2.4.99.12). Catalysed by 3-deoxy-D-manno-octulosonic-acid transferase: CBG49_02895.
Step 8: 3-Deoxy-D-manno-octulosonyl-lipid IV(A) => KDO2-lipid IVA. 3-Deoxy-D-manno-octulosonyl-lipid IV(A) + CMP-3-deoxy-D-manno-octulosonate <=> KDO2-lipid IVA + CMP (R05074, EC 2.4.99.13). Catalysed by 3-deoxy-D-manno-octulosonic-acid transferase: CBG49_02895.
Step 9: KDO2-lipid IVA => Lauroyl-KDO2-lipid IV(A). Dodecanoyl-[acyl-carrier protein] + KDO2-lipid IVA <=> Lauroyl-KDO2-lipid IV(A) + Acyl-carrier protein (R05146, EC 2.3.1.241). Catalysed by Kdo2-lipid IVA lauroyltransferase/acyltransferase: CBG49_13800.
Step 10: Lauroyl-KDO2-lipid IV(A) => KDO2-lipid A. Reaction R05075.

## Further reactions
  Octadecanoyl-[acyl-carrier protein] + H. pylori KDO2-lipid IVA <=> Stearoyl-KDO2-lipid IVA + Acyl-carrier protein (R12193, EC 2.3.1.-). Catalysed by Kdo2-lipid IVA lauroyltransferase/acyltransferase: CBG49_13800.
  3-Deoxy-D-manno-octulosonyl-lipid IV(A) + CMP-3-deoxy-D-manno-octulosonate <=> Di[3-deoxy-D-manno-octulosonyl]-lipid IV(A) + CMP (R06285, EC 2.4.99.13). Catalysed by 3-deoxy-D-manno-octulosonic-acid transferase: CBG49_02895.
